MapMan bin: Photosynthesis > photophosphorylation > cytochrome b6/f complex > assembly > CCB cytochrome b6 maturation system (system IV) > assembly factor (CCB1)
Species: Brassica oleracea
Database: MapMan bin assignment (PLAZA 5.0)
Identifier: 1.1.2.9.1.1
Parent bin: Photosynthesis > photophosphorylation > cytochrome b6/f complex > assembly > CCB cytochrome b6 maturation system (system IV)

Genes assigned to this bin (4):
BolC7t44094H, BolC2t11397H, BolC2t09342H, BolC1t02127H
